IFT70B
Organism: Homo sapiens
Evidence: text mining, prediction, high-throughput screens or automatic expansion of pathway diagrams; not curated as such by hand
Identifier: Q8N4P2
Protein name: Intraflagellar transport protein 70B

Text-mined or predicted regulation:
Transcription factors without a cited paper, each regulates transcription of IFT70B: CEBPA, ETS1, FOS, HNF4A, STAT1 [PAZAR, DoRothEA confidence D]; FOXJ2 [ReMap, DoRothEA confidence D]; RFX2 [HOCOMOCO, JASPAR, ReMap, DoRothEA confidence C]; THAP11 [HOCOMOCO, ReMap, DoRothEA confidence C]

Intercellular roles and location: intracellular, transmembrane